CTP biosynthesis via salvage pathway in Ictidomys tridecemlineatus

Class: Pyrimidine metabolism. Proteins placed by automatic annotation (unreviewed entries).

Sub-pathway: CTP from cytidine
Step 1 of 3: uridine/cytidine kinase (EC 2.7.1.48). Genes: Uckl1 (I3MGK1), Uck2 (I3MWC7)
  uridine + ATP = UMP + ADP + H(+) [RHEA:16825]
  cytidine + ATP = CMP + ADP + H(+) [RHEA:24674]
Step 1 of 3: uridine/cytidine kinase (EC 2.7.1.48). Genes: Uck1 (I3M3H9)
  cytidine + ATP = CMP + ADP + H(+) [RHEA:24674]
  uridine + ATP = UMP + ADP + H(+) [RHEA:16825]
